Chlorella Ohadii GEM (fayazsoleymani/c_ohadii_GEM): phytosterol biosynthesis (plants)
Organism: Chlorella ohadii
10 reactions and 6 genes.
The model file names no subsystems; reactions are grouped by the subsystem or pathway that their identifiers have in BiGG, VMH, KEGG or MetaCyc, so a group may be only a fragment of its pathway.

reaction | equation | compartment | EC | gene rule | PMID
cycloeucalenol isomerase;cycloeucalenol cycloisomerase | cycloeucalenol [endoplasmicReticulum] + 2.01331e-05 prot_KAI7843295.1 [0] => obtusifoliol [endoplasmicReticulum] | several | 5.5.1.9 | KAI7838226.1 | -
4alpha-carboxy-4beta,14alpha-dimethyl-9beta,19-cyclo-5alpha-ergost-24(241)-en-3beta-ol 3-dehydrogenase;3beta-hydroxysteroid dehydrogenase / C4-decarboxylase;3beta-hydroxysteroid dehydrogenase/C4-decarboxylase | 4alpha-carboxy-4beta,14alpha-dimethyl-9beta,19-cyclo-5alpha-ergost-24(241)-en-3beta-ol + NAD+ => cycloeucalenone + NADH + CO2 | endoplasmicReticulum | 1.1.1.418 | KAI7837736.1 | -
3beta-hydroxysteroid dehydrogenase/C4-decarboxylase;4alpha-carboxy-ergosta-7,24(241)-dien-3beta-ol 3-dehydrogenase;4alpha-carboxy-ergosta-7,24(241)-dien-3beta-ol hydroxysteroid dehydrogenase / C4-decarboxylase | 4alpha-carboxy-ergosta-7,24(241)-dien-3beta-ol + NAD+ => episterone + NADH + CO2 | endoplasmicReticulum | 1.1.1.418 | KAI7837736.1 | -
4alpha-carboxy-stigmasta-7,24(241)-dien-3beta-ol dehydrogenase/C4-decarboxylase;4alpha-carboxy-stigmasta-7,24(241)-dien-3beta-ol 3-dehydrogenase | 4alpha-carboxy-stigmasta-7,24(241)-dien-3beta-ol + NAD+ => avenastenone + NADH + CO2 | endoplasmicReticulum | 1.1.1.418 | KAI7837736.1 | -
episterol C-5 desaturase;C-5 sterol desaturase;epi-sterol-desaturase | episterol + 2 FERROCYTOCHROME-B5 + 2 H+ + oxygen => ergosta-5,7,24(28)-trien-3beta-ol + 2 FERRICYTOCHROME-B5 + 2 H2O | endoplasmicReticulum | 1.14.19.20 | KAI7844913.1 | -
sitosterol desaturase;C-22 sterol desaturase | sitosterol [endoplasmicReticulum] + oxygen [endoplasmicReticulum] + Red-NADPH-Hemoprotein-Reductases [endoplasmicReticulum] + 0.000335334 prot_KAI7839906.1 [0] => 2 H2O [endoplasmicReticulum] + Ox-NADPH-Hemoprotein-Reductases [endoplasmicReticulum] + stigmasterol [endoplasmicReticulum] | several | 1.14.19.41 | KAI7842408.1 | -
24-methylenesterol C-methyltransferase;sterol methyltransferase;24-methylenelophenol-C24-methyltransferase;sterol 24C methyltransferase | 24-methylidenelophenol + S-adenosyl-L-methionine => 24-ethylidenelophenol + H+ + S-adenosyl-L-homocysteine | endoplasmicReticulum | 2.1.1.143 | KAI7841432.1 | -
sterol methyltransferase | cycloartenol [endoplasmicReticulum] + S-adenosyl-L-methionine [endoplasmicReticulum] + 0.000520684 prot_KAI7838277.1 [0] => 24-methylenecycloartanol [endoplasmicReticulum] + H+ [endoplasmicReticulum] + S-adenosyl-L-homocysteine [endoplasmicReticulum] | several | 2.1.1.41 | KAI7841432.1 | -
4alpha-methyl-5alpha-ergosta-8,14,24(28)-trien-3beta-ol reductase;4alpha-methyl-5alpha-ergosta-8,14,24(28)-dien-3beta-ol Delta14-sterol reductase | 4alpha-methyl-5alpha-ergosta-8,14,24(28)-trien-3beta-ol [endoplasmicReticulum] + H+ [endoplasmicReticulum] + NADPH [endoplasmicReticulum] + 4.56302e-05 prot_KAI7838277.1 [0] => 4alpha-methyl-5alpha-ergosta-8,24-dien-3beta-ol [endoplasmicReticulum] + NADP+ [endoplasmicReticulum] | several | 1.3.1.70 | KAI7845137.1 | -
avenasterol-desaturase | avenasterol [endoplasmicReticulum] + 2 FERROCYTOCHROME-B5 [endoplasmicReticulum] + 2 H+ [endoplasmicReticulum] + oxygen [endoplasmicReticulum] + 4.9895e-05 prot_KAI7838277.1 [0] => 5-dehydroavenasterol [endoplasmicReticulum] + 2 FERRICYTOCHROME-B5 [endoplasmicReticulum] + 2 H2O [endoplasmicReticulum] | several | 1.14.19.20 | KAI7844913.1 | -